XMP biosynthesis via de novo pathway in Homoserinimonas hongtaonis

Class: Purine metabolism. Proteins placed by automatic annotation (unreviewed entries).

Sub-pathway: XMP from IMP
Step 1 of 1: IMP dehydrogenase (EC 1.1.1.205). Genes: guaB (DF220_05925, A0A2U1T0K0)
  IMP + NAD(+) + H2O = XMP + NADH + H(+) [RHEA:11708]
